A KEGG organism pathway
Organism: Vibrio astriarenae (Prokaryotes > Bacteria > other Gammaproteobacteria > Vibrio)
The steps and any description are KEGG's general ones. This genome's genes are matched to them by orthology.

[Reactions]
* 5-Carboxy-2-pentenoyl-CoA => (3S)-3-Hydroxyadipyl-CoA. 5-Carboxy-2-pentenoyl-CoA + H2O <=> (3S)-3-Hydroxyadipyl-CoA (R06942, EC 4.2.1.17). Catalysed by 3-hydroxyacyl-CoA dehydrogenase / enoyl-CoA hydratase / 3-hydroxybutyryl-CoA epimerase: fadJ (GT360_10010); 3-hydroxyacyl-CoA dehydrogenase / enoyl-CoA hydratase / 3-hydroxybutyryl-CoA epimerase / enoyl-CoA isomerase: fadB (GT360_00145).
* (3S)-3-Hydroxyadipyl-CoA => 3-Oxoadipyl-CoA. (3S)-3-Hydroxyadipyl-CoA + NAD+ <=> 3-Oxoadipyl-CoA + NADH + H+ (R06941, EC 1.1.1.35). Catalysed by 3-hydroxyacyl-CoA dehydrogenase / enoyl-CoA hydratase / 3-hydroxybutyryl-CoA epimerase: fadJ; 3-hydroxyacyl-CoA dehydrogenase / enoyl-CoA hydratase / 3-hydroxybutyryl-CoA epimerase / enoyl-CoA isomerase: fadB.
* Cyclohexane => Cyclohexanol. Cyclohexane + Oxygen + NADH + H+ <=> Cyclohexanol + NAD+ + H2O (R06945, EC 1.14.15.3). Catalysed by alkane 1-monooxygenase: GT360_06145.

This pathway is Caprolactam degradation - Vibrio astriarenae.
KEGG pathway vas00930
Class: Metabolism > Xenobiotics biodegradation and metabolism
